Organism: Rattus norvegicus (translated from human by orthology)
Evidence: text mining, prediction, high-throughput screens or automatic expansion of pathway diagrams; not curated as such by hand

Text-mined or predicted regulation:
[this gene product] ([this gene product]) induces transcription of [this gene product] [ExTRI; PMID 16954198, 21836606, 23795761]
Tbp induces transcription of [this gene product] [ExTRI; PMID 1990276, 7862148]
Atf4 (Cyclic AMP-dependent transcription factor ATF-4) induces transcription of [this gene product] [ExTRI; PMID 18940792]
Ddit3 induces transcription of [this gene product] [ExTRI; PMID 18940792]
Esr1 induces transcription of [this gene product] [ExTRI, PAZAR, DoRothEA confidence D; PMID 7862148]
Fos (Protein c-Fos) induces transcription of [this gene product] [ExTRI, PAZAR, DoRothEA confidence D; PMID 9632777]
Irf3 induces transcription of [this gene product] [ExTRI; PMID 16186222]
Mafg (Transcription factor MafG) induces transcription of [this gene product] [ExTRI; PMID 16738329]
Ncor2 induces transcription of [this gene product] [ExTRI; PMID 14739255]
Nr2f2 (COUP transcription factor 2) induces transcription of [this gene product] [ExTRI; PMID 14739255]
Runx1 induces transcription of [this gene product] [ARACNe-GTEx, ExTRI, ReMap, DoRothEA confidence C; PMID 21836606]
Sp1 (Transcription factor Sp1) induces transcription of [this gene product] [ENCODE-distal, ExTRI, ReMap, DoRothEA confidence D; PMID 1730658]
Tcf3 induces transcription of [this gene product] [ExTRI, JASPAR, ReMap, DoRothEA confidence C; PMID 9632777]
Wt1 induces transcription of [this gene product] [ExTRI; PMID 8530399]
Transcription factors without a cited paper, each regulates transcription of [this gene product]: A0A0G2JXN7, A6ILF7, Batf, Bcl11a, Ep300, Mef2a, Pax5, Rad21 [ENCODE-distal]; A0A0G2K7Q3, A0A8I5ZW83, A0A8I5ZY95, A0A8I6APA0, A0A8I6GBK7, A6HIJ2, A6HL66, A6HRJ3, A6HTZ6, A6IUK8, A6JIQ4, A6K2T4, A6K4S7, A6KCI3, Adnp, Arid2, Arid3a, Atf3, Atf7, Bach2, Bhlhe40, Cebpb, Creb1, Cux1, Ehf, Epas1, Esrra, Fli1, Grhl2, Ikzf1, Jun, Jund, Kdm5b, Klf1, Klf6, Max, Maz, Mbd1, Mbd3, Mef2c, Mnt, Myc, Nfe2, Nfe2l2, Nr2f6, Nr3c1, Q6MG87, Rbpj, Runx3, Snai2, Sox6, Spi1, Terf1, Tfap2a, Tp63, Usf2, Zeb1, Zeb2, Zfp1007l1, Zfp273l-ps1, Zfp318, Zfp644, Zfp658, Znf143, Znf24, Znf750 [ReMap, DoRothEA confidence D]; A0A8I5ZMQ8, E2f4, Egr1, Foxa1, Gata3, Hnf4a [PAZAR, DoRothEA confidence D]; A6HJ62, Crem, Irf1, Rela, Tead4 [ARACNe-GTEx, ReMap, DoRothEA confidence C]; Ebf1, Tcf12 [ENCODE-distal, ReMap, DoRothEA confidence D]; Ets1 [ARACNe-GTEx, PAZAR, DoRothEA confidence D]; Fosl1 [JASPAR, ReMap, DoRothEA confidence C]; Mitf [PAZAR, ReMap, DoRothEA confidence B]; Neurod1 [HOCOMOCO, JASPAR, ReMap, DoRothEA confidence C]; Tfap2c [JASPAR, PAZAR, ReMap, DoRothEA confidence B]

Target: Litaf
Identifier: P0C0T0
Protein name: Lipopolysaccharide-induced tumor necrosis factor-alpha factor homolog